Organism: Kwoniella heveanensis BCC8398. Proteins placed by automatic annotation (unreviewed entries).

Other members. Genes: I316_02948 (A0A1B9GWI4)

Pathway: protein lipoylation via exogenous pathway (protein modification) in Kwoniella heveanensis BCC8398.
